One subsystem of EMBL GEMs Gaetbulibacter saemankumensis DSM 17032, a genome-scale metabolic model of Gaetbulibacter saemankumensis DSM 17032: 10 reactions and 6 genes.
The model file names no subsystems; reactions are grouped by the subsystem or pathway that their identifiers have in BiGG, VMH, KEGG or MetaCyc, so a group may be only a fragment of its pathway.

1. Sedoheptulose 1,7-bisphosphate D-glyceraldehyde-3-phosphate-lyase, EC 4.1.2.13
   Sedoheptulose 1,7-bisphosphate <-> Dihydroxyacetone phosphate + D-Erythrose 4-phosphate  (cytosol)
   Genes: WP_027137145.1

2. Transaldolase, EC 2.2.1.2
   Glyceraldehyde 3-phosphate + Sedoheptulose 7-phosphate <-> D-Erythrose 4-phosphate + D-Fructose 6-phosphate  (cytosol)
   Genes: WP_027138401.1

3. Transketolase, EC 2.2.1.1
   D-Erythrose 4-phosphate + D-Xylulose 5-phosphate <-> D-Fructose 6-phosphate + Glyceraldehyde 3-phosphate  (cytosol)
   Genes: WP_027138400.1

4. Transketolase, EC 2.2.1.1
   Alpha-D-Ribose 5-phosphate + D-Xylulose 5-phosphate <-> Glyceraldehyde 3-phosphate + Sedoheptulose 7-phosphate  (cytosol)
   Genes: WP_027138400.1

5. Beta-D-Glucose-6-phosphate NADP+ 1-oxoreductase, EC 1.1.1.49
   Nicotinamide adenine dinucleotide phosphate + Beta D glucose 6 phosphate -> 6-phospho-D-glucono-1,5-lactone + H+ + Nicotinamide adenine dinucleotide phosphate - reduced  (cytosol)

6. 6-phosphogluconolactonase, EC 3.1.1.31
   6-phospho-D-glucono-1,5-lactone + H2O -> 6-Phospho-D-gluconate + H+  (cytosol)
   Genes: WP_027138362.1

7. Phosphogluconate dehydrogenase, EC 1.1.1.44
   6-Phospho-D-gluconate + Nicotinamide adenine dinucleotide phosphate -> CO2 + Nicotinamide adenine dinucleotide phosphate - reduced + D-Ribulose 5-phosphate  (cytosol)

8. Ribulose 5-phosphate 3-epimerase, EC 5.1.3.1
   D-Ribulose 5-phosphate <-> D-Xylulose 5-phosphate  (cytosol)
   Genes: WP_027137162.1

9. Ribose-5-phosphate isomerase, EC 5.3.1.6
   Alpha-D-Ribose 5-phosphate <-> D-Ribulose 5-phosphate  (cytosol)
   Genes: WP_027138059.1

10. Sedoheptulose-bisphosphatase, EC 3.1.3.37
   H2O + Sedoheptulose 1,7-bisphosphate -> Phosphate + Sedoheptulose 7-phosphate  (cytosol)

Genes: WP_027137145.1, WP_027138362.1, WP_027137162.1, WP_027138059.1, WP_027138401.1, WP_027138400.1

Subsystem: Pentose phosphate pathway